Protein homeostasis > proteolysis > metallopeptidase activities > FtsH endopeptidase activities > FtsH mitochondrial protease complexes > m-AAA protease heterodimers
Beta vulgaris subsp. vulgaris, MapMan bin assignment (MapMan store resource 534)

Identifier: 19.4.5.8.1.2
Parent bin: Protein homeostasis > proteolysis > metallopeptidase activities > FtsH endopeptidase activities > FtsH mitochondrial protease complexes
Child terms with annotated genes: Protein homeostasis > proteolysis > metallopeptidase activities > FtsH endopeptidase activities > FtsH mitochondrial protease complexes > m-AAA protease heterodimers > component Fts3/10 (1); Protein homeostasis > proteolysis > metallopeptidase activities > FtsH endopeptidase activities > FtsH mitochondrial protease complexes > m-AAA protease heterodimers > component prohibitin (1)

Protein homeostasis > proteolysis > metallopeptidase activities > FtsH endopeptidase activities > FtsH mitochondrial protease complexes > m-AAA protease heterodimers > component Fts3/10 (1):
- bv7_173570_phey

Protein homeostasis > proteolysis > metallopeptidase activities > FtsH endopeptidase activities > FtsH mitochondrial protease complexes > m-AAA protease heterodimers > component prohibitin (1):
- bv6_146320_zunz
